Carbohydrate metabolism > sorbitol metabolism > sorbitol dehydrogenase
Chondrus crispus, MapMan bin assignment (Mercator4 X4, Ensembl Plants 39)

Identifier: 3.5.1
Parent bin: Carbohydrate metabolism > sorbitol metabolism

Genes assigned to this bin (1):
- CHC_T00007340001 (hypothetical protein)
